cholesterol biosynthesis (plants, early side-chain reductase)

Organism: Citrullus lanatus subsp. vulgaris cv. Charleston Gray
Source: WatermelonCyc enzyme list, placed on PMN pathways by enzyme name (computationally predicted pathway/genome database)

Reaction steps:
1. cycloartenol + NADPH + H+ => 24(25)-dihydrocycloartenol + NADP+ (EC 1.3.1.72; RXN-4282)
   no enzyme is linked to this step in the database
2. 24(25)-dihydrocycloartenol + 6 ferrocytochrome b5 + 3 dioxygen + 5 H+ => (3β,9β)-4α-demethyl-4α-carboxy-9,19-cyclolanost-3-ol + 6 ferricytochrome b5 + 4 H2O (EC 1.14.18.9; RXN-20433)
   no enzyme is linked to this step in the database
3. (3β,9β)-4α-demethyl-4α-carboxy-9,19-cyclolanost-3-ol + NAD+ => 31-norcycloartanone + NADH + CO2 (EC 1.1.1.418; RXN-20434)
   no enzyme is linked to this step in the database
4. 31-norcycloartanone + NADPH + H+ => 31-norcycloartanol + NADP+ (EC 1.1.1.270; RXN-20435)
   no enzyme is linked to this step in the database
5. 31-norcycloartanol => 4α,14α-dimethyl-cholesta-8-enol (EC 5.5.1.9; RXN-20436)
   no enzyme is linked to this step in the database
6. 4α,14α-dimethyl-cholesta-8-enol + 3 dioxygen + 3 reduced [NADPH-hemoprotein reductase] => 4α-methyl-cholesta-8,14-dienol + formate + 4 H2O + 3 oxidized [NADPH-hemoprotein reductase] + H+ (EC 1.14.14.154; RXN-20438)
   no enzyme is linked to this step in the database
7. 4α-methyl-cholesta-8,14-dienol + NADPH + H+ => 4α-methyl-cholesta-8-enol + NADP+ (EC 1.3.1.70; RXN-20439)
   no enzyme is linked to this step in the database
8. 4α-methyl-cholesta-8-enol <=> 4α-methyl-5α-cholest-7-en-3β-ol (EC 5.3.3.5; RXN-4286)
   no enzyme is linked to this step in the database
9. 4α-methyl-5α-cholest-7-en-3β-ol + 6 ferrocytochrome b5 + 3 dioxygen + 5 H+ => 4α-carboxy-5α-cholest-7-en-3β-ol + 6 ferricytochrome b5 + 4 H2O (EC 1.14.18.M9; RXN-20440)
   no enzyme is linked to this step in the database
10. 4α-carboxy-5α-cholest-7-en-3β-ol + NAD+ => lathosterone + NADH + CO2 (EC 1.1.1.418; RXN-20441)
   no enzyme is linked to this step in the database
11. lathosterone + NADPH + H+ => lathosterol + NADP+ (EC 1.1.1.270; RXN-20442)
   no enzyme is linked to this step in the database
12. lathosterol + 2 ferrocytochrome b5 + dioxygen + 2 H+ => 7-dehydrocholesterol + 2 ferricytochrome b5 + 2 H2O (EC 1.14.19.20; 1.14.21.6-RXN)
   no enzyme is linked to this step in the database
13. 7-dehydrocholesterol + NADPH + H+ => cholesterol + NADP+ (EC 1.3.1.21; RXN66-323)
   enzyme: 7-dehydrocholesterol reductase, encoded by CLCG09G001620

Genes (1): CLCG09G001620

Identifier: PWY18C3-1
Pathway class: Sterol Biosynthesis
Linked pathways: cycloartenol -> cycloartenol biosynthesis; cholesterol -> solasodine and soladulcidine biosynthesis
Expected taxonomic range: Viridiplantae
Expected taxonomic range: Viridiplantae
References: PMID 4207200, 10852933, 25556315, 11393511, 20935049, 11125077, 11519011, 12692338, 12226510, 23717318, 17157337, 16298403, 23788733, 22180624, 17090106, 23473422, 21902244, 26671544, 26276843, 8031136, 21147141, 26876023, 28005066, 25217510

Summary (from the reference record of this pathway):
Until recently the biosynthesis of cholesterol in plants was poorly understood and only a few enzymes involved in this pathway had been characterized [PMID 25217510]. On the other hand, this pathway has been elucidated in much more detail in animals (see for instance superpathway of cholesterol biosynthesis) [PMID 21902244]. Cholesterol has been found in plants at much lower concentrations than in animals, i.e. 1-2% of the total sterols but can accumulate to significant higher levels in Solanaceae. The more prominent sterols in plants, which have been investigated in more detail are the phytosterols (C24-alkylsterols), (see phytosterol biosynthesis (plants)). The observation that cholesterol level and steroidal glycoalkaloid biosynthesis in potato appeared to be connected confirmed previous results and laid the foundation to studies that implicated the involvement of cholesterol in the biosynthesis of steroidal glycoalkaloids [PMID 23473422]. Because of their adverse effects in human diet steroidal glycoalkaloids are considered a health threat [PMID 17090106], a fact which in view of the advantageous pharmaceutical properties of steroidal glycoalkaloids resulted in considerable efforts to elucidate the underlying pathways of cholesterol, α-tomatine in tomato (see solasodine and soladulcidine biosynthesis, α-tomatine biosynthesis) [PMID 22180624, 23788733] and α-chaconine and α-solanine in potato (see α-solanine/α-chaconine biosynthesis) [PMID 16298403, 17157337]. Furthermore, cholesterol is an important component of membranes and protective surface layers and gives rise to phytoecdysteroids [PMID 11393511, 25556315]. The finding that cholesterol is usually present in plants in only diminutive amounts but rises to significant higher levels in members of the Solaneceae family suggests that the biosynthesis of cholesterol in those species might be distinct from that of other plants. For instance, in Nicotiana benthamiana the level of cholesterol reaches up to 12% of the total sterols in this plant [PMID 26671544]. The cholesterol biosynthetic pathway is the gateway to various steroids and vitamins, e.g. vitamin D3 (see vitamin D3 biosynthesis) [PMID 23717318]. Metabolic intermediates such as cycloartenol and desmosterol are branching points that either give way to plant C-24 alkylsterols (see phytosterol biosynthesis (plants)) or cholesterol. That depends on the activity of basically two enzymes competing for those substrates, i.e. the sterol C-24 methyltransferase 1 which steers the flux of carbon towards C-24 alkylsterols and in doing so lowers cholesterol biosynthesis [PMID 10852933, 12226510, 12692338] and the sterol side chain reductase (SSR2) which has been shown to form respective precursor and cholesterol by reducing the side chain of cycloartenol and desmosterol [PMID 25217510]. Using the human 24-dehydrocholesterol reductase (DHCR24) [PMID 11519011] as probe and performing an blast against the potato unigene database [PMID 11125077] and the tomato database [PMID 20935049] resulted in the identification of cDNA's (SSR2s) which encoded sterol side chain reductases in potato and tomato able to carry out the reduction of cycloartenol to form cycloartanol and desmosterol to yield cholesterol, respectively [PMID 25217510]. The SSR2 cDNA of tomato was then used in a similar fashion to identify the entire set of cholesterogenesis genes in Solanum lycopersicum and Nicotiana benthamiana, and translating this information into the reaction sequence required for the biosynthesis of cholesterol in plants [PMID 28005066, 26876023]. It was found that the catalyzing proteins of this pathway often are promiscuous and are active in related pathways such as phytosterol biosynthesis (plants) as well. This is in accordance with the evolutionary 'patchwork' hypothesis, proposing that ancestral enzymes with low substrate specificity develop narrower specificities through duplication and diversification over time, which eventually result in the genesis of new pathways with enzymes of new catalytic properties [PMID 4207200, 26276843]. This is exemplified by the C4-demethylation complex formed by sterol methyl oxidases (SMO's), 3β-hydroxysteroid dehydrogenase/C4-decarboxylase (3βHSD), and 3-oxosteroid reductase (SDR) [PMID 8031136, 21902244, 21147141]. In the cholesterol biosynthesis (plants) the tomato and Nicotiana benthamiana SMO3 and 4 encoded proteins have been found to be specific for this pathway, whereas the SMO1 and 2 encoded proteins are catalyzing reactions in the phytosterol biosynthesis (plants). Since both groups of SMO's are in a multi-enzyme complex with the promiscuous 3βHSD and SDR encoded proteins, the specificity of the SMO's determines in what pathway, cholesterol biosynthesis (plants) or phytosterol biosynthesis (plants), those enzyme complexes operate [PMID 28005066, 26876023].
